Organism: Selaginella moellendorffii
Source: MapMan bin assignment (PLAZA 5.0)

Genes assigned to this bin (2):
- SMO118G0093
- SMO146G0126

MapMan bin: Protein biosynthesis > aminoacyl-tRNA synthetase activities > serine-tRNA ligase
Identifier: 17.2.18
Parent bin: Protein biosynthesis > aminoacyl-tRNA synthetase activities
